Tetrahydrofolate interconversion in Sphingobium algorifonticola

Class: One-carbon metabolism. Proteins placed by automatic annotation (unreviewed entries).

Member: glycine hydroxymethyltransferase (EC 2.1.2.1); D-alanine 2-hydroxymethyltransferase (EC 2.1.2.7). Genes: glyA (ENE74_10385, A0A437J6U0)
  (6R)-5,10-methylene-5,6,7,8-tetrahydrofolate + glycine + H2O = (6S)-5,6,7,8-tetrahydrofolate + L-serine [RHEA:15481]
  (6R)-5,10-methylene-5,6,7,8-tetrahydrofolate + D-alanine + H2O = 2-methylserine + (6S)-5,6,7,8-tetrahydrofolate [RHEA:10064]
Member: methylenetetrahydrofolate reductase (NADH) (EC 1.5.1.54); methylenetetrahydrofolate reductase [NAD(P)H] (EC 1.5.1.20). Genes: ENE74_13100 (A0A437J5N1)
  (6S)-5-methyl-5,6,7,8-tetrahydrofolate + NAD(+) = (6R)-5,10-methylene-5,6,7,8-tetrahydrofolate + NADH + H(+) [RHEA:19821]
Member: methenyltetrahydrofolate cyclohydrolase (EC 3.5.4.9); methylenetetrahydrofolate dehydrogenase (NADP(+)) (EC 1.5.1.5). Genes: folD (ENE74_03655, A0A437JCU4)
  (6R)-5,10-methenyltetrahydrofolate + H2O = (6R)-10-formyltetrahydrofolate + H(+) [RHEA:23700]
  (6R)-5,10-methylene-5,6,7,8-tetrahydrofolate + NADP(+) = (6R)-5,10-methenyltetrahydrofolate + NADPH [RHEA:22812]
